L-threonine degradation via oxydo-reductase pathway in Epilithonimonas bovis DSM 19482

Class: Amino-acid degradation. Proteins placed by automatic annotation (unreviewed entries).

Sub-pathway: glycine from L-threonine
Step 2 of 2: glycine C-acetyltransferase (EC 2.3.1.29). Genes: kbl (SAMN05660493_02397, A0A1U7Q000)
  glycine + acetyl-CoA = (2S)-2-amino-3-oxobutanoate + CoA [RHEA:20736]
